Organism: Davidia involucrata
Source: MapMan bin assignment (PLAZA 5.0)

Genes assigned to this bin (1):
- Dinv11906

MapMan bin: Cellular respiration > glycolysis > methylglyoxal degradation > D-lactate dehydrogenase
Identifier: 2.1.2.4
Parent bin: Cellular respiration > glycolysis > methylglyoxal degradation
